Carbohydrate metabolism > oligosaccharide metabolism > galactinol synthase
Triticum dicoccoides, MapMan bin assignment (PLAZA 5.0)

Identifier: 3.4.1
Parent bin: Carbohydrate metabolism > oligosaccharide metabolism

Genes assigned to this bin (8):
LOC119353205, LOC119367228, TRIDC3BG010880, LOC119285528, LOC119362324, LOC119362293, LOC119290649, LOC119353177
